AMP biosynthesis via de novo pathway in Shewanella livingstonensis

Class: Purine metabolism. Proteins placed by automatic annotation (unreviewed entries).

Sub-pathway: AMP from IMP
Step 1 of 2: adenylosuccinate synthase (EC 6.3.4.4). Genes: purA (EGC82_19105, A0A3G8M0L4)
  IMP + L-aspartate + GTP = N(6)-(1,2-dicarboxyethyl)-AMP + GDP + phosphate + 2 H(+) [RHEA:15753]
Step 2 of 2: adenylosuccinate lyase (EC 4.3.2.2). Genes: EGC82_09825 (A0A3G8LVV7)
  (2S)-2-[5-amino-1-(5-phospho-beta-D-ribosyl)imidazole-4-carboxamido]succinate = 5-amino-1-(5-phospho-beta-D-ribosyl)imidazole-4-carboxamide + fumarate [RHEA:23920]
  N(6)-(1,2-dicarboxyethyl)-AMP = fumarate + AMP [RHEA:16853]
